Organism: Malus baccata. Proteins placed by automatic annotation (unreviewed entries).

Member: aldose 1-epimerase (EC 5.1.3.3). Genes: C1H46_023679 (A0A540LW75), C1H46_022410 (A0A540M018), C1H46_021162 (A0A540M3D1), C1H46_004501 (A0A540NH41)
  alpha-D-glucose = beta-D-glucose [RHEA:10264]
Member: hexokinase (EC 2.7.1.1). Genes: C1H46_035444 (A0A540KXN6), C1H46_012006 (A0A540MU89)
  a D-hexose + ATP = a D-hexose 6-phosphate + ADP + H(+) [RHEA:22740]
  D-fructose + ATP = D-fructose 6-phosphate + ADP + H(+) [RHEA:16125]
Other members. Genes: C1H46_038407 (A0A540KPA0), C1H46_022355 (A0A540LZV0), C1H46_016465 (A0A540MGQ7), C1H46_012482 (A0A540MSV3)

Pathway: hexose metabolism (carbohydrate metabolism) in Malus baccata.
